# Exopolysaccharide biosynthesis - Leisingera caerulea
KEGG pathway lcae00543
Organism: Leisingera caerulea (Prokaryotes > Bacteria > Alphaproteobacteria > Leisingera)
The steps and any description are KEGG's general ones. This genome's genes are matched to them by orthology.
Class: Metabolism > Glycan biosynthesis and metabolism

Extracellular polysaccharides or exopolysaccharides (EPS) are diverse macromolecules synthesized by microorganisms and secreted into the surrounding environment. Major parts of biofilms for bacterial communities are formed by exopolysaccharides, such as colonic acid, alginate, Psl polysaccharide, poly-N-acetyl-glucosamine and vibrio polysaccharide. Other examples of EPSs include amylovoran and stewartan in plant-pathogenic bacteria, as well as industrially used xanthan.

Genes
* cysE (K3721_07775): serine O-acetyltransferase [K00640; EC 2.3.1.30]
